[NiFe] hydrogenase maturation in Escherichia coli S88

Class: Protein modification. Proteins placed by automatic annotation (unreviewed entries).

Member. Genes: hypF (ECS88_2975, B7MKI1)
  C-terminal L-cysteinyl-[HypE protein] + carbamoyl phosphate + ATP + H2O = C-terminal S-carboxamide-L-cysteinyl-[HypE protein] + AMP + phosphate + diphosphate + H(+) [RHEA:55636]
Other members. Genes: hybG (ECS88_3372, B7MA55), hypC (ECS88_2993, B7MKJ9)
